Chromatin organisation > nucleosome remodeling > ISWI chromatin remodeling complexes > ISWI-CDD complex > component DDW
Solanum tuberosum, MapMan bin assignment (PLAZA 5.0)

Identifier: 12.4.2.4.2
Parent bin: Chromatin organisation > nucleosome remodeling > ISWI chromatin remodeling complexes > ISWI-CDD complex

Genes assigned to this bin (1):
- LOC102600126 (DDT domain-containing protein DDB_G0282237)
